One subsystem of AGORA2 Bacteroides fragilis ERR1022457, a genome-scale metabolic model of Bacteroides fragilis ERR1022457, version 2.01: 7 reactions and 11 genes.

- D-Glutamate ⇌ L-glutamate in the cytosol. glutamate racemase (EC 5.1.1.3), encoded by ERR1022457.contigs.RAST.CDS.2569.
- ATP + L-glutamate + Ammonium → ADP + L-glutamine + H+ + phosphate in the cytosol. Glutamine Synthetase (EC 6.3.1.2), encoded by (ERR1022457.contigs.RAST.CDS.2532 or ERR1022457.contigs.RAST.CDS.2862) or ERR1022457.contigs.RAST.CDS.3157.
- L-glutamine + H2O → L-glutamate + Ammonium in the cytosol. glutaminase (EC 1.4.1.13, 1.4.7.1, 3.5.1.2, 3.5.1.38, 4.3.3.6, 6.3.4.2, 6.3.5.2, 6.3.5.4, 6.3.5.5), encoded by ERR1022457.contigs.RAST.CDS.3978 or ERR1022457.contigs.RAST.CDS.4318.
- L-glutamate + H+ → 4-Aminobutanoate + CO2 in the cytosol. Glutamate Decarboxylase (EC 4.1.1.15), encoded by ERR1022457.contigs.RAST.CDS.3979.
- L-glutamate + H2O + NAD+ → 2-Oxoglutarate + H+ + NADH + Ammonium in the cytosol. glutamate dehydrogenase (NAD) (EC 1.4.1.4), encoded by ERR1022457.contigs.RAST.CDS.1274 or ERR1022457.contigs.RAST.CDS.1286.
- L-glutamate + H2O + NADP+ ⇌ 2-Oxoglutarate + H+ + NADPH + Ammonium in the cytosol. glutamate dehydrogenase (NADP) (EC 1.4.1.4), encoded by ERR1022457.contigs.RAST.CDS.1274.
- 2 L-glutamate + NADP+ ⇌ 2-Oxoglutarate + L-glutamine + H+ + NADPH in the cytosol. L-Glutamate:NADP+ oxidoreductase (transaminating) (EC 1.4.1.13), encoded by ERR1022457.contigs.RAST.CDS.2542 and ERR1022457.contigs.RAST.CDS.2543.

Genes: ERR1022457.contigs.RAST.CDS.2532, ERR1022457.contigs.RAST.CDS.2862, ERR1022457.contigs.RAST.CDS.3157, ERR1022457.contigs.RAST.CDS.3979, ERR1022457.contigs.RAST.CDS.1274, ERR1022457.contigs.RAST.CDS.1286, ERR1022457.contigs.RAST.CDS.3978, ERR1022457.contigs.RAST.CDS.4318, ERR1022457.contigs.RAST.CDS.2542, ERR1022457.contigs.RAST.CDS.2543, ERR1022457.contigs.RAST.CDS.2569

Subsystem: Glutamate metabolism